Organism: Carica papaya
Source: MapMan bin assignment (PLAZA 5.0)

Genes assigned to this bin (1):
- Cpa.g.sc148.5

MapMan bin: Chromatin organisation > DNA methylation > ROS1-mediated DNA demethylation > ROS1-recruitment complex > transposon-derived factor HDP2
Identifier: 12.5.3.2.5
Parent bin: Chromatin organisation > DNA methylation > ROS1-mediated DNA demethylation > ROS1-recruitment complex
